MapMan bin: Protein biosynthesis > organelle machinery > plastidial ribosome > small ribosomal subunit proteome > component psRPS9
Species: Malus domestica
Database: MapMan bin assignment (PLAZA 5.0)
Identifier: 17.7.2.2.9
Parent bin: Protein biosynthesis > organelle machinery > plastidial ribosome > small ribosomal subunit proteome

Genes assigned to this bin (2):
- MD09G1065100
- MD17G1058000
